One subsystem of AGORA2 Turicimonas muris YL45, a genome-scale metabolic model of Turicimonas muris YL45, version 2.01: 17 reactions and 14 genes.

1. Acetyl Coenzyme A Synthetase, EC 6.2.1.1
   Acetate + ATP + CoA → Acetyl-CoA + AMP + Diphosphate  (cytosol)

2. alcohol dehydrogenase (ethanol), EC 1.1.1.1, 1.1.1.71
   Ethanol + NAD+ ⇌ Acetaldehyde + H+ + NADH  (cytosol)
   Genes: ADH67_RS09075

3. Enolase, EC 4.2.1.11
   D-Glycerate 2-phosphate ⇌ H2O + Phosphoenolpyruvate  (cytosol)
   Genes: ADH67_RS12485

4. Pyruvate Kinase, EC 2.7.1.40
   ADP + H+ + Phosphoenolpyruvate → ATP + Pyruvate  (cytosol)

5. L-Lactate Dehydrogenase, EC 1.1.1.27
   L-lactate + NAD+ ⇌ H+ + NADH + Pyruvate  (cytosol)
   Genes: ADH67_RS03515 or ADH67_RS09100

6. phosphoenolpyruvate synthase, EC 2.7.9.2
   ATP + H2O + Pyruvate → AMP + 2 H+ + Phosphoenolpyruvate + phosphate  (cytosol)
   Genes: ADH67_RS05695

7. Fructose-Bisphosphate Aldolase, EC 4.1.2.13
   D-Fructose 1,6-bisphosphate ⇌ Dihydroxyacetone phosphate + Glyceraldehyde 3-phosphate  (cytosol)
   Genes: ADH67_RS01215

8. Triose-Phosphate Isomerase, EC 5.3.1.1
   Dihydroxyacetone phosphate ⇌ Glyceraldehyde 3-phosphate  (cytosol)
   Genes: ADH67_RS11460

9. Glyceraldehyde-3-Phosphate Dehydrogenase, EC 1.2.1.12, 1.2.1.59
   Glyceraldehyde 3-phosphate + NAD+ + phosphate ⇌ 3-Phospho-D-glyceroyl phosphate + H+ + NADH  (cytosol)
   Genes: ADH67_RS04710

10. Phosphoglycerate Kinase, EC 2.7.2.3
   3-Phospho-D-glycerate + ATP ⇌ 3-Phospho-D-glyceroyl phosphate + ADP  (cytosol)
   Genes: ADH67_RS04715

11. Fructose-Bisphosphatase, EC 3.1.3.11
   D-Fructose 1,6-bisphosphate + H2O → D-Fructose 6-phosphate + phosphate  (cytosol)
   Genes: ADH67_RS04545

12. beta-D-Glucose 6-phosphate ketol-isomerase, EC 5.3.1.9
   beta-D-glucose 6-phosphate ⇌ D-Fructose 6-phosphate  (cytosol)
   Genes: ADH67_RS10725

13. Glucose-6-Phosphate Isomerase, EC 5.3.1.9
   D-Glucose 6-phosphate ⇌ D-Fructose 6-phosphate  (cytosol)
   Genes: ADH67_RS10725

14. pyruvate dehydrogenase (dihydrolipoamide dehydrogenase), EC 1.8.1.4
   dihydrolipoamide + NAD+ → H+ + lipoamide + NADH  (cytosol)
   Genes: ADH67_RS03225

15. Phosphoglycerate Mutase, EC 5.4.2.1, 5.4.2.11, 5.4.2.12
   D-Glycerate 2-phosphate ⇌ 3-Phospho-D-glycerate  (cytosol)
   Genes: ADH67_RS08830

16. Phosphoglucomutase, EC 5.4.2.2, 5.4.2.5, 5.4.2.8
   D-Glucose 1-phosphate ⇌ D-Glucose 6-phosphate  (cytosol)
   Genes: ADH67_RS10730

17. alpha-D-Glucose 6-phosphate ketol-isomerase, EC 5.3.1.9
   D-Glucose 6-phosphate ⇌ beta-D-glucose 6-phosphate  (cytosol)
   Genes: ADH67_RS10725

Genes: ADH67_RS09075, ADH67_RS12485, ADH67_RS01215, ADH67_RS04545, ADH67_RS10725, ADH67_RS04710, ADH67_RS03515, ADH67_RS09100, ADH67_RS03225, ADH67_RS04715, ADH67_RS08830, ADH67_RS10730, ADH67_RS05695, ADH67_RS11460

Subsystem: Glycolysis/gluconeogenesis